Paenibacillus glucanolyticus GlSt238
====================================

Carbohydrate-active enzymes of this genome, by CAZy family (locus or protein name [GenBank protein]).
Taxonomy ID: 59843
Lineage: cellular organisms; Bacteria; Bacillati; Bacillota; Bacilli; Caryophanales; Paenibacillaceae; Paenibacillus
Glycoside Hydrolases (GH) in 132 proteins; GlycosylTransferases (GT) in 60 proteins; Polysaccharide Lyases (PL) in 7 proteins; Carbohydrate Esterases (CE) in 18 proteins; Auxiliary Activitys (AA) in 3 proteins; Carbohydrate-Binding Modules (CBM) in 46 proteins

GH2 (8): WDY75_17665 [WXG80258.1]; WDY75_17045 [WXG80149.1]; WDY75_27075 [WXG82004.1]; WDY75_08810 [WXG84300.1]; WDY75_29550 [WXG82472.1]; WDY75_13800 [WXG85235.1]; WDY75_08820 [WXG84302.1]; WDY75_25140 [WXG81647.1]
GH3 (8): WDY75_21840 [WXG81042.1]; WDY75_01750 (BglX) [WXG83002.1]; WDY75_28445 [WXG82266.1]; WDY75_12885 (NagZ) [WXG85066.1]; WDY75_29075 [WXG82386.1]; WDY75_20850 (NagZ) [WXG80858.1]; WDY75_14190 [WXG85310.1]; WDY75_28275 [WXG82233.1]
GH4 (4): WDY75_07750 [WXG84095.1]; WDY75_24415 [WXG81512.1]; WDY75_00990 [WXG82855.1]; WDY75_24485 [WXG81526.1]
GH5 (2): WDY75_28055 [WXG82193.1]; WDY75_27970 [WXG82176.1]
GH5+CBM46 (1): WDY75_24605 [WXG81546.1]
GH8 (1): WDY75_28110 [WXG82204.1]
GH9 (1): WDY75_00635 [WXG82787.1]
GH10 (1): WDY75_01040 [WXG82864.1]
GH11 (1): WDY75_14610 [WXG85391.1]
GH13 (5): WDY75_17550 (TreC) [WXG80239.1]; WDY75_27730 [WXG82129.1]; WDY75_29470 [WXG82457.1]; WDY75_01190 [WXG82893.1]; WDY75_27410 [WXG82067.1]
GH13+CBM20 (1): WDY75_26170 [WXG81834.1]
GH16 (1): WDY75_07720 [WXG84089.1]
GH16+CBM13 (1): WDY75_17645 [WXG85741.1]
GH16+CBM56 (1): WDY75_14500 [WXG85370.1]
GH18 (8): WDY75_04850 [WXG83577.1]; WDY75_00550 [WXG82770.1]; WDY75_03970 [WXG83410.1]; WDY75_13160 [WXG85118.1]; WDY75_12760 [WXG85042.1]; WDY75_01250 [WXG82905.1]; WDY75_01210 [WXG82897.1]; WDY75_20985 [WXG80884.1]
GH18+CBM12 (1): WDY75_17945 [WXG80311.1]
GH19 (1): WDY75_25265 [WXG81670.1]
GH20 (2): WDY75_21815 [WXG81037.1]; WDY75_28980 [WXG82369.1]
GH23 (2): WDY75_08680 [WXG84276.1]; WDY75_22400 [WXG85791.1]
GH25 (1): WDY75_21895 (fragment) [WXG81050.1]
GH29 (5): WDY75_01235 [WXG82902.1]; WDY75_01230 [WXG82901.1]; WDY75_09480 [WXG84426.1]; WDY75_10280 [WXG84576.1]; WDY75_09175 [WXG84369.1]
GH30 (1): WDY75_29495 [WXG82462.1]
GH30+CBM92 (1): WDY75_16755 [WXG80094.1]
GH31 (1): WDY75_04325 (YicI) [WXG83475.1]
GH32 (2): WDY75_10160 [WXG84553.1]; WDY75_13345 [WXG85153.1]
GH35 (1): WDY75_12955 [WXG85078.1]
GH36 (2): WDY75_10580 [WXG84633.1]; WDY75_10490 [WXG84615.1]
GH38 (3): WDY75_21820 [WXG81038.1]; WDY75_16460 [WXG80038.1]; WDY75_21835 [WXG81041.1]
GH39 (1): WDY75_28455 [WXG82268.1]
GH42 (3): WDY75_26785 [WXG81948.1]; WDY75_04365 [WXG83483.1]; WDY75_04400 [WXG83489.1]
GH43 (6): WDY75_08960 [WXG84329.1]; WDY75_28385 [WXG82255.1]; WDY75_13805 [WXG85236.1]; WDY75_28105 [WXG82203.1]; WDY75_20600 [WXG80810.1]; WDY75_13595 [WXG85198.1]
GH43+CBM35 (1): WDY75_08825 [WXG84303.1]
GH43+CBM6+CBM66 (1): WDY75_13815 [WXG85704.1]
GH43+CBM66 (1): WDY75_13795 [WXG85234.1]
GH43+CBM91 (1): WDY75_22910 [WXG81241.1]
GH51 (3): WDY75_23050 [WXG85797.1]; WDY75_27095 [WXG82008.1]; WDY75_12930 [WXG85074.1]
GH53 (1): WDY75_26780 [WXG85823.1]
GH63 (1): WDY75_25170 [WXG81653.1]
GH65 (3): WDY75_27745 [WXG82132.1]; WDY75_28850 [WXG82344.1]; WDY75_28310 [WXG82240.1]
GH67 (2): WDY75_01045 [WXG82865.1]; WDY75_24675 [WXG81559.1]
GH73 (1): WDY75_05610 [WXG83707.1]
GH78 (1): WDY75_18630 [WXG80441.1]
GH88 (4): WDY75_26115 [WXG81823.1]; WDY75_18670 [WXG80449.1]; WDY75_14285 [WXG85328.1]; WDY75_09015 [WXG84340.1]
GH92 (1): WDY75_00885 [WXG82834.1]
GH94 (2): WDY75_01755 [WXG83003.1]; WDY75_07495 [WXG84048.1]
GH95 (2): WDY75_10500 (fragment) [WXG84617.1]; WDY75_04360 [WXG83482.1]
GH105 (2): WDY75_12010 [WXG84906.1]; WDY75_10935 [WXG85674.1]
GH106 (1): WDY75_16435 [WXG80033.1]
GH123 (2): WDY75_09485 [WXG84427.1]; WDY75_09005 [WXG84338.1]
GH125 (1): WDY75_21830 [WXG81040.1]
GH126 (2): WDY75_00480 [WXG82757.1]; WDY75_00610 [WXG82782.1]
GH127 (1): WDY75_01170 [WXG82889.1]
GH154 (1): WDY75_26110 [WXG81822.1]
GH161 (1): WDY75_11290 [WXG84768.1]
GH171 (1): WDY75_04235 [WXG83459.1]
GH176 (1): WDY75_28270 [WXG82232.1]
GHnc (2): WDY75_19930 [WXG85763.1]; WDY75_28380 [WXG82254.1]
GT1 (1): WDY75_14740 [WXG85413.1]
GT2 (25): WDY75_11480 [WXG84806.1]; WDY75_00560 [WXG82772.1]; WDY75_02440 [WXG83134.1]; WDY75_16600 [WXG80064.1]; WDY75_28810 [WXG82336.1]; WDY75_24085 [WXG81449.1]; WDY75_16580 [WXG80060.1]; WDY75_18550 [WXG80426.1]; WDY75_06000 [WXG85638.1]; WDY75_05755 [WXG83735.1]; WDY75_10825 [WXG84681.1]; WDY75_28785 [WXG82331.1]; WDY75_24080 [WXG81448.1]; WDY75_15525 [WXG85561.1]; WDY75_00495 [WXG82760.1]; WDY75_02435 [WXG83133.1]; WDY75_05760 [WXG83736.1]; WDY75_21025 [WXG80892.1]; WDY75_02430 [WXG83132.1]; WDY75_02675 [WXG83178.1]; WDY75_20995 [WXG80886.1]; WDY75_03100 [WXG83263.1]; WDY75_02705 [WXG83184.1]; WDY75_24090 [WXG81450.1]; WDY75_07120 [WXG83978.1]
GT2+GTnc (1): WDY75_02670 [WXG83177.1]
GT4 (10): WDY75_19805 (BshA) [WXG80661.1]; WDY75_05775 [WXG83739.1]; WDY75_18545 [WXG80425.1]; WDY75_10025 [WXG84529.1]; WDY75_24035 [WXG81439.1]; WDY75_24100 [WXG81452.1]; WDY75_18525 [WXG80421.1]; WDY75_16610 [WXG80066.1]; WDY75_10885 [WXG84692.1]; WDY75_05995 [WXG83780.1]
GT4+GT2 (1): WDY75_16595 [WXG80063.1]
GT5 (1): WDY75_18820 (GlgA) [WXG80478.1]
GT26 (1): WDY75_02290 [WXG83104.1]
GT28 (5): WDY75_22225 (MurG) [WXG81109.1]; WDY75_07115 [WXG83977.1]; WDY75_15045 [WXG85471.1]; WDY75_14070 [WXG85286.1]; WDY75_05660 [WXG83717.1]
GT35 (1): WDY75_23885 [WXG81409.1]
GT51 (3): WDY75_21565 [WXG80993.1]; WDY75_30165 [WXG82574.1]; WDY75_19145 [WXG80537.1]
GT119 (6): WDY75_28655 [WXG82306.1]; WDY75_28650 [WXG82305.1]; WDY75_21515 (FtsW) [WXG80983.1]; WDY75_22230 (SpovE) [WXG81110.1]; WDY75_02120 [WXG83073.1]; WDY75_02115 [WXG83072.1]
GTnc (2): WDY75_24070 (fragment) [WXG81446.1]; WDY75_11485 [WXG84807.1]
GTnc+GTnc (1): WDY75_10820 [WXG84680.1]
PL3 (1): WDY75_24765 [WXG81577.1]
PL11 (1): WDY75_07035 [WXG83962.1]
PL15 (1): WDY75_14330 [WXG85337.1]
PL17 (1): WDY75_14325 [WXG85336.1]
PL33 (1): WDY75_26120 (fragment) [WXG81824.1]
CE4 (11): WDY75_03615 (PdaB) [WXG83358.1]; WDY75_00615 [WXG82783.1]; WDY75_23225 [WXG81295.1]; WDY75_21005 [WXG80888.1]; WDY75_26520 [WXG81896.1]; WDY75_17920 [WXG80306.1]; WDY75_18795 [WXG80473.1]; WDY75_11930 [WXG84891.1]; WDY75_01465 (PdaA) [WXG82946.1]; WDY75_21900 [WXG81051.1]; WDY75_20340 [WXG80759.1]
CE7 (1): WDY75_22845 [WXG81229.1]
CE9 (3): WDY75_27915 [WXG82165.1]; WDY75_24005 (NagA) [WXG81433.1]; WDY75_25050 [WXG81629.1]
CE12 (1): WDY75_10965 [WXG84707.1]
CE14 (2): WDY75_19810 (Bshb1) [WXG80662.1]; WDY75_10300 (fragment) [WXG84580.1]
AA10+CBM12 (1): WDY75_15710 [WXG85721.1]
AA10+CBM5 (2): WDY75_15285 [WXG85717.1]; WDY75_27015 [WXG81992.1]
CBM5 (1): WDY75_03960 [WXG85624.1]
CBM5+GH18 (1): WDY75_04315 [WXG83473.1]
CBM5+PL31 (1): WDY75_09320 [WXG84395.1]
CBM6 (1): WDY75_28755 [WXG82325.1]
CBM12+GH18 (1): WDY75_14605 [WXG85709.1]
CBM12+GH23 (1): WDY75_25795 [WXG81762.1]
CBM22+CBM22+GH10+CBM9 (1): WDY75_29115 [WXG82392.1]
CBM32+CBM32+GH55 (1): WDY75_16985 [WXG85731.1]
CBM32+CBM32+GH87 (2): WDY75_18945 [WXG80499.1]; WDY75_28260 [WXG82230.1]
CBM34+GH13 (2): WDY75_18815 [WXG80477.1]; WDY75_27660 [WXG82116.1]
CBM35+GH36 (1): WDY75_10495 [WXG84616.1]
CBM41+CBM41+CBM48+GH13 (1): WDY75_28970 [WXG82367.1]
CBM48+GH13 (2): WDY75_12755 (PulA) [WXG85041.1]; WDY75_18825 (GlgB) [WXG85752.1]
CBM48+GH13+CBM41 (1): WDY75_23140 (PulA) [WXG81281.1]
CBM50 (6): WDY75_00270 [WXG82718.1]; WDY75_03000 [WXG83243.1]; WDY75_05560 [WXG83697.1]; WDY75_18800 [WXG80474.1]; WDY75_19085 [WXG80525.1]; WDY75_23715 [WXG81378.1]
CBM50+CBM50 (2): WDY75_23550 [WXG81345.1]; WDY75_09645 [WXG84456.1]
CBM54 (1): WDY75_03120 [WXG83267.1]
CBM56+GH64 (1): WDY75_17070 [WXG85732.1]
CBM70+PL8 (1): WDY75_09010 [WXG84339.1]
CBMnc (1): WDY75_01240 [WXG82903.1]